# Nutrient uptake > metal homeostasis > iron > regulation > iron-binding sensor (HRZ/BRUTUS)

Organism: Erigeron canadensis
Source: MapMan bin assignment (PLAZA 5.0)

Genes assigned to this bin (1):
- ECA233G4080

Identifier: 25.4.2.1.1
Parent bin: Nutrient uptake > metal homeostasis > iron > regulation
